Organism: Chryseotalea WA131a, genome GCA_025370075.1 (Bacteroidota); 11 of 12 orthologous groups of one pathway present.

- ArgA, N-acetylglutamate synthase (COG1246; EC 2.3.1.1): KA713_13650 (UXE65515.1, 364 aa)
- ArgB, N-acetylglutamate kinase (COG0548; EC 2.7.2.8): KA713_05580 (UXE68056.1, 263 aa)
- ArgC, N-acetyl-gamma-glutamylphosphate reductase (COG0002; EC 1.2.1.38): KA713_05560 (UXE68052.1, 323 aa)
- ArgD, Acetylornithine aminotransferase (COG0160; EC 2.6.1.11): KA713_05105 (UXE67973.1, 480 aa)
- ArgD, Acetylornithine aminotransferase (COG4992; EC 2.6.1.11;EC 2.6.1.17): KA713_05570 (UXE68054.1, 375 aa), KA713_11515 (UXE65125.1, 393 aa), KA713_13490 (UXE65484.1, 410 aa)
- ArgE, Acetylornithine deacetylase (COG0624; EC 3.5.1.16): KA713_03230 (UXE67630.1, 504 aa), KA713_05585 (UXE68057.1, 351 aa), KA713_10520 (UXE68978.1, 482 aa), KA713_16130 (UXE65976.1, 466 aa), KA713_16510 (UXE66047.1, 451 aa)
- CarA, Carbamoylphosphate synthase small subunit (COG0505; EC 6.3.5.5): KA713_12095 (UXE65230.1, 361 aa)
- CarB, Carbamoylphosphate synthase large subunit (COG0458; EC 6.3.5.5): KA713_17460 (UXE66220.1, 938 aa), KA713_20660 (UXE66816.1, 345 aa)
- ArgF, Ornithine carbamoyltransferase (COG0078; EC 2.1.3.3): KA713_05575 (UXE68055.1, 320 aa)
- ArgG, Argininosuccinate synthase (COG0137; EC 6.3.4.5): KA713_05555 (UXE68051.1, 398 aa)
- ArgH, Argininosuccinate lyase (COG0165; EC 4.3.2.1): KA713_05595 (UXE68059.1, 445 aa)
Not found in this genome: ArgJ (COG1364)

Pathway or system: Arginine biosynthesis.
